# Solute transport > primary active transport > ABC superfamily

Organism: Eragrostis curvula
Source: MapMan bin assignment (PLAZA 5.0)

Solute transport > primary active transport > ABC superfamily > ABC1 family (77):
EJB05_17323, EJB05_34607, EJB05_06782, EJB05_32615, EJB05_39860, EJB05_23994, EJB05_34509, EJB05_09191, EJB05_54519, EJB05_08061, EJB05_39085, EJB05_46085, EJB05_34016, EJB05_27299, EJB05_41262, EJB05_39244, EJB05_39532, EJB05_54124, EJB05_50394, EJB05_21311, EJB05_41261, EJB05_47308, EJB05_40536, EJB05_38291, EJB05_34641,
EJB05_47339, EJB05_54570, EJB05_17317, EJB05_52747, EJB05_37631, EJB05_50391, EJB05_33097, EJB05_07085, EJB05_17314, EJB05_38332, EJB05_19032, EJB05_15750, EJB05_47289, EJB05_50545, EJB05_07112, EJB05_18948, EJB05_49850, EJB05_17313, EJB05_30949, EJB05_10370, EJB05_34230, EJB05_50547, EJB05_33096, EJB05_02420, EJB05_09596,
EJB05_30538, EJB05_09190, EJB05_47462, EJB05_41272, EJB05_46103, EJB05_37982, EJB05_45926, EJB05_34227, EJB05_09209, EJB05_21833, EJB05_30539, EJB05_18006, EJB05_39531, EJB05_15794, EJB05_19590, EJB05_07087, EJB05_12812, EJB05_34034, EJB05_31852, EJB05_38106, EJB05_17730, EJB05_55715, EJB05_47288, EJB05_36598, EJB05_56008,
EJB05_15795, EJB05_31245

Solute transport > primary active transport > ABC superfamily > ABC2 family (65):
EJB05_01965, EJB05_02711, EJB05_02889, EJB05_02894, EJB05_05755, EJB05_05770, EJB05_05775, EJB05_07965, EJB05_08821, EJB05_12212, EJB05_12224, EJB05_15634, EJB05_16376, EJB05_16377, EJB05_16386, EJB05_16387, EJB05_16388, EJB05_16403, EJB05_17140, EJB05_17141, EJB05_19186, EJB05_22167, EJB05_22191, EJB05_23926, EJB05_24777,
EJB05_24778, EJB05_29018, EJB05_29297, EJB05_29298, EJB05_31170, EJB05_31844, EJB05_32932, EJB05_40569, EJB05_41231, EJB05_41386, EJB05_42752, EJB05_42767, EJB05_44550, EJB05_44557, EJB05_44558, EJB05_44716, EJB05_44720, EJB05_44721, EJB05_46792, EJB05_47189, EJB05_47375, EJB05_47857, EJB05_49373, EJB05_49375, EJB05_49380,
EJB05_49443, EJB05_49444, EJB05_49446, EJB05_51147, EJB05_51148, EJB05_51914, EJB05_51916, EJB05_52123, EJB05_52388, EJB05_52394, EJB05_54594, EJB05_55419, EJB05_56422, EJB05_56427, EJB05_58124

Identifier: 24.1.3
Parent bin: Solute transport > primary active transport
Child terms with annotated genes: Solute transport > primary active transport > ABC superfamily > ABC1 family (77); Solute transport > primary active transport > ABC superfamily > ABC2 family (65)
